Threonine and Lysine Metabolism in Leptospira wolbachii serovar Codice str CDC
Subsystem of EMBL GEMs Leptospira wolbachii serovar Codice str CDC, a genome-scale metabolic model of Leptospira wolbachii serovar Codice str CDC. It holds 13 reactions and 11 genes.
The model file names no subsystems; reactions are grouped by the subsystem or pathway that their identifiers have in BiGG, VMH, KEGG or MetaCyc, so a group may be only a fragment of its pathway.

reaction | equation | compartment | EC | gene rule | PMID
ASPK: Aspartate kinase | L-Aspartate + ATP <-> 4-Phospho-L-aspartate + ADP | cytosol | 2.7.2.4 | WP_015682031.1 | -
ATHRDHr: L-allo-threonine dehydrogenase | L-Allo-threonine + NADP+ <-> L-2-Amino-3-oxobutanoate + H+ + NADPH | cytosol | 1.1.1.381 | WP_015682539.1 or WP_015682713.1 | -
HSDy: Homoserine dehydrogenase (NADPH) | L-Homoserine + NADP+ <-> L-Aspartate 4-semialdehyde + H+ + NADPH | cytosol | 1.1.1.3 | WP_015681565.1 | -
DHDPS: Dihydrodipicolinate synthase | L-Aspartate 4-semialdehyde + Pyruvate -> 2,3-Dihydrodipicolinate + H+ + 2 H2O | cytosol | - | WP_015681567.1 | -
DHDPRy: Dihydrodipicolinate reductase (NADPH) | 2,3-Dihydrodipicolinate + H+ + NADPH -> NADP+ + 2,3,4,5-Tetrahydrodipicolinate | cytosol | 1.3.1.26 | WP_015680728.1 | -
THDPS: Tetrahydrodipicolinate succinylase | H2O + Succinyl-CoA + 2,3,4,5-Tetrahydrodipicolinate -> CoA + N-Succinyl-2-L-amino-6-oxoheptanedioate | cytosol | 2.3.1.117 | - | -
SDPTA: Succinyldiaminopimelate transaminase | 2-Oxoglutarate + N-Succinyl-LL-2,6-diaminoheptanedioate <-> L-Glutamate + N-Succinyl-2-L-amino-6-oxoheptanedioate | cytosol | 2.6.1.17 | - | -
HSK: Homoserine kinase | ATP + L-Homoserine -> ADP + H+ + O-Phospho-L-homoserine | cytosol | 2.7.1.39 | WP_015681077.1 | -
THRS: Threonine synthase | H2O + O-Phospho-L-homoserine -> Phosphate + L-Threonine | cytosol | 4.2.3.1 | - | -
SDPDS: Succinyl-diaminopimelate desuccinylase | H2O + N-Succinyl-LL-2,6-diaminoheptanedioate -> LL-2,6-Diaminoheptanedioate + Succinate | cytosol | 3.5.1.18 | WP_015681280.1 | -
DAPE: Diaminopimelate epimerase | LL-2,6-Diaminoheptanedioate <-> Meso-2,6-Diaminoheptanedioate | cytosol | 5.1.1.7 | WP_040507112.1 | -
DAPDC: Diaminopimelate decarboxylase | Meso-2,6-Diaminoheptanedioate + H+ -> CO2 + L-Lysine | cytosol | 4.1.1.20 | WP_040506542.1 | -
LYSDC: Lysine decarboxylase | H+ + L-Lysine -> 1,5-Diaminopentane + CO2 | cytosol | 4.1.1.18 | WP_015682671.1 | -